# Cell cycle organisation > DNA replication > telomere replication > telomere integrity maintenance complex

Organism: Zea mays
Source: MapMan bin assignment (PLAZA 5.0)

Cell cycle organisation > DNA replication > telomere replication > telomere integrity maintenance complex > component STN1 (1):
- LOC100285101 (OB-fold nucleic acid binding domain containing protein)

Cell cycle organisation > DNA replication > telomere replication > telomere integrity maintenance complex > component TEN1 (1):
- LOC100276461 (uncharacterized LOC100276461)

Cell cycle organisation > DNA replication > telomere replication > telomere integrity maintenance complex > component CTC1 (1):
LOC100304248

Identifier: 13.2.5.2
Parent bin: Cell cycle organisation > DNA replication > telomere replication
Child terms with annotated genes: Cell cycle organisation > DNA replication > telomere replication > telomere integrity maintenance complex > component STN1 (1); Cell cycle organisation > DNA replication > telomere replication > telomere integrity maintenance complex > component TEN1 (1); Cell cycle organisation > DNA replication > telomere replication > telomere integrity maintenance complex > component CTC1 (1)
